Pathway: Pyruvate metabolism - Gluconobacter oxydans H24
KEGG pathway goh00620
Organism: Gluconobacter oxydans H24 (Prokaryotes > Bacteria > Alphaproteobacteria > Gluconobacter)
The steps and any description are KEGG's general ones. This genome's genes are matched to them by orthology.
Class: Metabolism > Carbohydrate metabolism

Pyruvate oxidation, pyruvate => acetyl-CoA (module M00307, complete in this genome):
(1) Pyruvate + Thiamin diphosphate => 2-(alpha-Hydroxyethyl)thiamine diphosphate. Pyruvate + Thiamin diphosphate <=> 2-(alpha-Hydroxyethyl)thiamine diphosphate + CO2 (R00014, EC 1.2.4.1). Catalysed by pyruvate dehydrogenase E1 component subunit alpha: B932_2709; pyruvate dehydrogenase E1 component subunit beta: B932_2708.
(2) 2-(alpha-Hydroxyethyl)thiamine diphosphate + Enzyme N6-(lipoyl)lysine <=> [Dihydrolipoyllysine-residue acetyltransferase] S-acetyldihydrolipoyllysine + Thiamin diphosphate (R03270, EC 1.2.4.1). Catalysed by pyruvate dehydrogenase E1 component subunit alpha: B932_2709; pyruvate dehydrogenase E1 component subunit beta: B932_2708.
(3) [Dihydrolipoyllysine-residue acetyltransferase] S-acetyldihydrolipoyllysine <=> Acetyl-CoA + Enzyme N6-(dihydrolipoyl)lysine. Acetyl-CoA + Enzyme N6-(dihydrolipoyl)lysine <=> CoA + [Dihydrolipoyllysine-residue acetyltransferase] S-acetyldihydrolipoyllysine (R02569, EC 2.3.1.12). Catalysed by pyruvate dehydrogenase E2 component (dihydrolipoyllysine-residue acetyltransferase): B932_2707.
- Alternative to steps 1-3: Pyruvate => Acetyl-CoA. Pyruvate + CoA + NAD+ <=> Acetyl-CoA + CO2 + NADH + H+ (R00209, EC 1.2.1.104). Catalysed by pyruvate dehydrogenase E1 component subunit alpha: B932_2709; pyruvate dehydrogenase E1 component subunit beta: B932_2708; dihydrolipoyl dehydrogenase: B932_2706; pyruvate dehydrogenase E2 component (dihydrolipoyllysine-residue acetyltransferase): B932_2707.
(4) Enzyme N6-(dihydrolipoyl)lysine <=> Enzyme N6-(lipoyl)lysine. Enzyme N6-(dihydrolipoyl)lysine + NAD+ <=> Enzyme N6-(lipoyl)lysine + NADH + H+ (R07618, EC 1.8.1.4). Catalysed by dihydrolipoyl dehydrogenase: B932_2706.

C4-dicarboxylic acid cycle, NADP - malic enzyme type (module M00172, partly present):
(1) Phosphoenolpyruvate => Oxaloacetate. Orthophosphate + Oxaloacetate <=> H2O + Phosphoenolpyruvate + CO2 (R00345, EC 4.1.1.31). Catalysed by phosphoenolpyruvate carboxylase: B932_2419.
(2) Oxaloacetate <=> (S)-Malate. Reaction R00343. No gene is listed for this step.
(3) (S)-Malate <=> Pyruvate + CO2. (S)-Malate + NADP+ <=> Pyruvate + CO2 + NADPH + H+ (R00216, EC 1.1.1.40). Catalysed by malate dehydrogenase (oxaloacetate-decarboxylating)(NADP+): B932_3713.
(4) Pyruvate <=> Phosphoenolpyruvate. Reaction R00206. No gene is listed for this step.

Further reactions:
- Acetyl phosphate <=> Acetate. ATP + Acetate <=> ADP + Acetyl phosphate (R00315, EC 2.7.2.1). Catalysed by acetate kinase: B932_3032.
- Phosphoenolpyruvate => Pyruvate. ATP + Pyruvate <=> ADP + Phosphoenolpyruvate (R00200, EC 2.7.1.40). Catalysed by pyruvate kinase: B932_2752.
- Acetate <=> Acetyl adenylate. ATP + Acetate <=> Diphosphate + Acetyl adenylate (R00316, EC 6.2.1.1). Catalysed by acetyl-CoA synthetase: B932_3409.
- Acetyl adenylate <=> Acetyl-CoA. Acetyl adenylate + CoA <=> AMP + Acetyl-CoA (R00236, EC 6.2.1.1). Catalysed by acetyl-CoA synthetase: B932_3409.
- Acetyl-CoA => Malonyl-CoA. ATP + Acetyl-CoA + HCO3- <=> ADP + Orthophosphate + Malonyl-CoA (R00742, EC 6.4.1.2). Catalysed by acetyl-CoA carboxylase, biotin carboxylase subunit: B932_1938, B932_3048; acetyl-CoA carboxylase carboxyl transferase subunit alpha: B932_0280; acetyl-CoA carboxylase carboxyl transferase subunit beta: B932_0931.
- Acetyl-CoA <=> Acetate. Acetyl-CoA + Propanoate <=> Acetate + Propanoyl-CoA (R00928, EC 2.8.3.1). Catalysed by propionate CoA-transferase: B932_0663.
- Acetyl-CoA => alpha-Isopropylmalate. alpha-Isopropylmalate + CoA <=> Acetyl-CoA + 3-Methyl-2-oxobutanoic acid + H2O (R01213, EC 2.3.3.13). Catalysed by 2-isopropylmalate synthase: B932_0188.
- Pyruvate <=> (R)-Lactate. (R)-Lactate + Quinone <=> Pyruvate + Hydroquinone (R11591, EC 1.1.5.12). Catalysed by D-lactate dehydrogenase (quinone): B932_0876.
- (R)-Lactate => Pyruvate. (R)-Lactate + 2 Ferricytochrome c <=> Pyruvate + 2 Ferrocytochrome c + 2 H+ (R00197, EC 1.1.2.4). Catalysed by D-lactate dehydrogenase (cytochrome): B932_3424.
- (R)-Lactate <=> Pyruvate. (R)-Lactate + NAD+ <=> Pyruvate + NADH + H+ (R00704, EC 1.1.1.28). Catalysed by D-lactate dehydrogenase (quinone): B932_0876.
- Phosphoenolpyruvate => Pyruvate. Nucleoside triphosphate + Pyruvate <=> NDP + Phosphoenolpyruvate (R02320, EC 2.7.1.40). Catalysed by pyruvate kinase: B932_2752.
- (S)-Malate <=> Fumarate. (S)-Malate <=> Fumarate + H2O (R01082, EC 4.2.1.2). Catalysed by fumarate hydratase, class II: B932_0390, B932_3712.
- (S)-Malate <=> Oxaloacetate. (S)-Malate + FAD <=> Oxaloacetate + FADH2 (R01257, EC 1.1.5.4). Catalysed by malate dehydrogenase (quinone): B932_3426.
- (S)-Lactate => Pyruvate. (S)-Lactate + 2 Ferricytochrome c <=> Pyruvate + 2 Ferrocytochrome c + 2 H+ (R00196, EC 1.1.2.3). Catalysed by L-lactate dehydrogenase (cytochrome): B932_1316.
- Ethanol <=> Acetaldehyde. Ethanol + NADP+ <=> Acetaldehyde + NADPH + H+ (R00746, EC 1.1.1.2). Catalysed by alcohol dehydrogenase (NADP+): B932_2820.
- Acetaldehyde <=> Acetate. Acetaldehyde + NAD+ + H2O <=> Acetate + NADH + H+ (R00710, EC 1.2.1.3). Catalysed by aldehyde dehydrogenase (NAD+): B932_1839.
- Ethanol <=> Acetaldehyde. Ethanol + NAD+ <=> Acetaldehyde + NADH + H+ (R00754, EC 1.1.1.1). Catalysed by S-(hydroxymethyl)glutathione dehydrogenase / alcohol dehydrogenase: B932_3501, B932_3575; alcohol dehydrogenase, propanol-preferring: B932_2071, B932_2072.
- (R)-S-Lactoylglutathione => (R)-Lactate. (R)-S-Lactoylglutathione + H2O <=> Glutathione + (R)-Lactate (R01736, EC 3.1.2.6). Catalysed by hydroxyacylglutathione hydrolase: B932_0958, B932_2107.
- (R)-Lactaldehyde <=> Methylglyoxal. (R)-Lactaldehyde + NAD+ <=> Methylglyoxal + NADH + H+ (R02527, EC 1.1.1.79). Catalysed by glyoxylate/hydroxypyruvate reductase: B932_1826, B932_3357.
- Methylglyoxal => Pyruvate. Methylglyoxal + NAD+ + H2O <=> Pyruvate + NADH + H+ (R00203, EC 1.2.1.22). Catalysed by lactaldehyde dehydrogenase / glycolaldehyde dehydrogenase: B932_0318.
- (S)-Lactaldehyde => (S)-Lactate. (S)-Lactaldehyde + NAD+ + H2O <=> (S)-Lactate + NADH + H+ (R01446, EC 1.2.1.22). Catalysed by lactaldehyde dehydrogenase / glycolaldehyde dehydrogenase: B932_0318.
- (R)-S-Lactoylglutathione <=> Methylglyoxal. (R)-S-Lactoylglutathione <=> Glutathione + Methylglyoxal (R02530, EC 4.4.1.5). Catalysed by lactoylglutathione lyase: B932_0247.
- Ethanol => Acetaldehyde. Ethanol + Ubiquinone <=> Acetaldehyde + Ubiquinol (R09479, EC 1.1.5.5). Catalysed by alcohol dehydrogenase (quinone), dehydrogenase subunit: B932_1062; alcohol dehydrogenase (quinone), cytochrome c subunit: B932_0901, B932_1063.

Modules complete in this genome:
- Pyruvate oxidation, pyruvate => acetyl-CoA (M00307)
